Organism: Vibrio hangzhouensis. Proteins placed by automatic annotation (unreviewed entries).

Sub-pathway: CDP-diacylglycerol from sn-glycerol 3-phosphate
Step 1 of 3: glycerol-3-phosphate 1-O-acyltransferase (EC 2.3.1.15). Genes: plsB (SAMN04488244_13610, A0A1H6CCZ8)
  sn-glycerol 3-phosphate + an acyl-CoA = a 1-acyl-sn-glycero-3-phosphate + CoA [RHEA:15325]
Step 2 of 3: 1-acylglycerol-3-phosphate O-acyltransferase (EC 2.3.1.51). Genes: SAMN04488244_12216 (A0A1H6BF04)
  a 1-acyl-sn-glycero-3-phosphate + an acyl-CoA = a 1,2-diacyl-sn-glycero-3-phosphate + CoA [RHEA:19709]
Step 3 of 3: phosphatidate cytidylyltransferase (EC 2.7.7.41). Genes: SAMN04488244_12322 (A0A1H6BKG1)
  a 1,2-diacyl-sn-glycero-3-phosphate + CTP + H(+) = a CDP-1,2-diacyl-sn-glycerol + diphosphate [RHEA:16229]

Pathway: CDP-diacylglycerol biosynthesis (phospholipid metabolism) in Vibrio hangzhouensis.
